Target: Cdr2
Organism: Rattus norvegicus (translated from human by orthology)
Evidence: text mining, prediction, high-throughput screens or automatic expansion of pathway diagrams; not curated as such by hand
Identifier: A0A8I6GL37

Text-mined or predicted regulation:
- E2f4 regulates transcription of Cdr2 [HTRIdb, PAZAR, DoRothEA confidence D; PMID 17531812]
- Myrf induces transcription of Cdr2 [ExTRI; PMID 21980509]
- Transcription factors without a cited paper, each regulates transcription of Cdr2: Fos [ENCODE-proximal, PAZAR, DoRothEA confidence D]; Foxa1, Gata2, Gata3, Hnf4a, Tfap2c [PAZAR, DoRothEA confidence D]; Hbp1, Irf3 [ReMap, DoRothEA confidence D]; Rara [ARACNe-GTEx, ReMap, DoRothEA confidence C]